L-cysteine biosynthesis in Paenibacillus monticola

Class: Amino-acid biosynthesis. Proteins placed by automatic annotation (unreviewed entries).

Sub-pathway: L-cysteine from L-serine
Step 1 of 2: serine O-acetyltransferase (EC 2.3.1.30). Genes: cysE (GJB61_29790, A0A7X2HBT9)
  L-serine + acetyl-CoA = O-acetyl-L-serine + CoA [RHEA:24560]
Step 2 of 2: cysteine synthase (EC 2.5.1.47). Genes: cysK (GJB61_06360, A0A7X2H389), cysK (GJB61_30385, A0A7X2HCS2)
  O-acetyl-L-serine + hydrogen sulfide = L-cysteine + acetate [RHEA:14829]
